Pyrimidine metabolism - Borreliella kurtenbachii
KEGG pathway bku00240
Organism: Borreliella kurtenbachii (Prokaryotes > Bacteria > Spirochaetota > Borreliella)
The steps and any description are KEGG's general ones. This genome's genes are matched to them by orthology.
Only part of this genome's gene assignments is listed here.
Class: Metabolism > Nucleotide metabolism

[Pyrimidine ribonucleotide biosynthesis, UMP => UDP/UTP,CDP/CTP (module M00052, partly present)]
1. UMP <=> UDP. ATP + UMP <=> ADP + UDP (R00158, EC 2.7.4.22). Catalysed by uridylate kinase: pyrH (QIA22_03415).
2. UDP <=> UTP. Reaction R00156.
3. UTP => CTP. ATP + UTP + Ammonia <=> ADP + Orthophosphate + CTP (R00571, EC 6.3.4.2). Catalysed by CTP synthase: pyrG (QIA22_03435). Alternatively: ATP + UTP + L-Glutamine + H2O <=> ADP + Orthophosphate + CTP + L-Glutamate (R00573, EC 6.3.4.2). Catalysed by CTP synthase: pyrG.
4. CTP <=> CDP. Reaction R00570.

[Further reactions]
dUMP => dTMP. 5,10-Methylenetetrahydrofolate + dUMP + NADPH + H+ <=> Tetrahydrofolate + dTMP + NADP+ (R06613, EC 2.1.1.148). Catalysed by thymidylate synthase (FAD): thyX (QIA22_00570).
dTMP => dTDP. ATP + dTMP <=> ADP + dTDP (R02094, EC 2.7.4.9). Catalysed by dTMP kinase: tmk (QIA22_04575).
Uridine => UMP. ATP + Uridine <=> ADP + UMP (R00964, EC 2.7.1.48). Catalysed by uridine kinase: udk (QIA22_00645).
Uridine => UMP. UTP + Uridine <=> UDP + UMP (R00967). Catalysed by uridine kinase: udk.
Uridine => UMP. GTP + Uridine <=> GDP + UMP (R00968, EC 2.7.1.48). Catalysed by uridine kinase: udk.
Uridine => UMP. ITP + Uridine <=> IDP + UMP (R00970). Catalysed by uridine kinase: udk.
Uridine => UMP. dGTP + Uridine <=> dGDP + UMP (R01880). Catalysed by uridine kinase: udk.
Uridine => UMP. dTTP + Uridine <=> dTDP + UMP (R02097). Catalysed by uridine kinase: udk.
Uridine => UMP. dCTP + Uridine <=> dCDP + UMP (R02327). Catalysed by uridine kinase: udk.
Uridine => UMP. dUTP + Uridine <=> dUDP + UMP (R02332). Catalysed by uridine kinase: udk.
dUMP => dUDP. ATP + dUMP <=> ADP + dUDP (R02098, EC 2.7.4.9). Catalysed by dTMP kinase: tmk.
Cytidine => CMP. ATP + Cytidine <=> ADP + CMP (R00513, EC 2.7.1.48). Catalysed by uridine kinase: udk.
Cytidine => CMP. UTP + Cytidine <=> UDP + CMP (R00516). Catalysed by uridine kinase: udk.
CMP <=> CDP. ATP + CMP <=> ADP + CDP (R00512, EC 2.7.4.25). Catalysed by CMP/dCMP kinase: cmk (QIA22_01200), cmk (QIA22_04705).
dCMP <=> dCDP. ATP + dCMP <=> ADP + dCDP (R01665, EC 2.7.4.25). Catalysed by CMP/dCMP kinase: cmk.
Deoxycytidine => Deoxyuridine. Deoxycytidine + H2O <=> Deoxyuridine + Ammonia (R02485, EC 3.5.4.5). Catalysed by cytidine deaminase: cdd (QIA22_03670).
Cytidine => CMP. GTP + Cytidine <=> GDP + CMP (R00517, EC 2.7.1.48). Catalysed by uridine kinase: udk.
Cytidine => CMP. dATP + Cytidine <=> dADP + CMP (R01548). Catalysed by uridine kinase: udk.
Cytidine => Uridine. Cytidine + H2O <=> Uridine + Ammonia (R01878, EC 3.5.4.5). Catalysed by cytidine deaminase: cdd.
Cytidine => CMP. dGTP + Cytidine <=> dGDP + CMP (R02091). Catalysed by uridine kinase: udk.
Cytidine => CMP. dCTP + Cytidine <=> dCDP + CMP (R02371). Catalysed by uridine kinase: udk.
Cytidine => CMP. dUTP + Cytidine <=> dUDP + CMP (R02372). Catalysed by uridine kinase: udk.
